A KEGG organism pathway
Organism: Allocoleopsis franciscana (Prokaryotes > Bacteria > Cyanobacteriota > Allocoleopsis)
Genes are placed on KEGG's reference pathway by orthology. The organism may not use every step.

Reactions:
Acetyl phosphate <=> Acetate. ATP + Acetate <=> ADP + Acetyl phosphate (R00315, EC 2.7.2.1). Catalysed by acetate kinase: Mic7113_0149.
L-Cysteate => Taurine. L-Cysteate <=> Taurine + CO2 (R01682, EC 4.1.1.15). Catalysed by glutamate decarboxylase: Mic7113_1746.
Taurine => 5-L-Glutamyl-taurine. (5-L-Glutamyl)-peptide + Taurine <=> Peptide + 5-L-Glutamyl-taurine (R01687, EC 2.3.2.2). Catalysed by gamma-glutamyltranspeptidase / glutathione hydrolase: Mic7113_4587, Mic7113_4846.
L-Alanine <=> Pyruvate. L-Alanine + NAD+ + H2O <=> Pyruvate + Ammonia + NADH + H+ (R00396, EC 1.4.1.1). Catalysed by alanine dehydrogenase: Mic7113_0992.
3-Sulfino-L-alanine => Hypotaurine. 3-Sulfino-L-alanine <=> Hypotaurine + CO2 (R02466, EC 4.1.1.15). Catalysed by glutamate decarboxylase: Mic7113_1746.

This pathway is Taurine and hypotaurine metabolism - Allocoleopsis franciscana.
KEGG pathway mic00430
Class: Metabolism > Metabolism of other amino acids
